Organism: Gossypium hirsutum
Source: MapMan bin assignment (PLAZA 5.0)

Genes assigned to this bin (6):
Gohir.A03G000025, Gohir.A08G152800, Gohir.A11G028500, Gohir.D03G176901, Gohir.D08G173700, Gohir.D11G030700

MapMan bin: Protein homeostasis > ubiquitin-proteasome system > 26S proteasome > 19S regulatory particle > non-ATPase components > regulatory component RPN9
Identifier: 19.2.5.2.2.8
Parent bin: Protein homeostasis > ubiquitin-proteasome system > 26S proteasome > 19S regulatory particle > non-ATPase components
